Organism: Camellia sinensis
Source: TeaCyc enzyme list, placed on PMN pathways by enzyme name (computationally predicted pathway/genome database)

Reactions in order:
1. H2O + agmatine => ammonium + N-carbamoylputrescine (EC 3.5.3.12)
   enzyme: agmatine deaminase, encoded by CSS0041488, CSS0041638, CSS0021853, CSS0001909, CSS0026593, CSS0048768, CSS0018290
2. 2 H+ + N-carbamoylputrescine + H2O => putrescine + CO2 + ammonium (EC 3.5.1.53)
   enzyme: N-carbamoylputrescine amidohydrolase, encoded by CSS0021330, CSS0028747, CSS0011924, CSS0045463, CSS0045721
3. S-adenosyl-L-methionine + H+ => S-adenosyl 3-(methylsulfanyl)propylamine + CO2 (EC 4.1.1.50)
   enzyme: S-adenosylmethionine decarboxylase, encoded by CSS0023428, CSS0007338, CSS0008138, CSS0010476, CSS0034452, CSS0036483, CSS0038371, CSS0017887, CSS0040035
4. putrescine + S-adenosyl 3-(methylsulfanyl)propylamine => H+ + spermidine + S-methyl-5'-thioadenosine (EC 2.5.1.16)
   enzyme: spermidine synthase, encoded by CSS0044237, CSS0000443, CSS0004549, CSS0006042, CSS0016424
5. spermidine + S-adenosyl 3-(methylsulfanyl)propylamine => H+ + spermine + S-methyl-5'-thioadenosine (EC 2.5.1.22)
   enzyme: spermine synthase, encoded by CSS0006620, CSS0007183, CSS0027314, CSS0029962, CSS0032849
   follows step 3

Genes (31): CSS0041488, CSS0041638, CSS0021853, CSS0001909, CSS0026593, CSS0048768, CSS0018290, CSS0021330, CSS0028747, CSS0011924, CSS0045463, CSS0045721, CSS0023428, CSS0007338, CSS0008138, CSS0010476, CSS0034452, CSS0036483, CSS0038371, CSS0017887, CSS0040035, CSS0044237, CSS0000443, CSS0004549, CSS0006042, CSS0016424, CSS0006620, CSS0007183, CSS0027314, CSS0029962, CSS0032849

This is the pathway superpathway of polyamine biosynthesis

Identifier: PWYQT-94
Pathway class: Amide, Amidine, Amine, and Polyamine Biosynthesis
Sub-pathways: spermine biosynthesis; spermidine biosynthesis I
Linked pathways: L-arginine -> urea cycle -> L-arginine biosynthesis II (acetyl cycle)
Evidence in the reference record: computational

Summary (from the reference record of this pathway):
General Information: The polyamines (the most common of which are putrescine, spermidine and spermine) are a group of positively charged organic polycations that are involved in many biological processes, including binding to nucleic acids, stabilizing membranes, and stimulating several enzymes. In plants, polyamines have been involved in senescence and morphogenesis [PMID 11537482]. Their specific molecular functions in vivo are however not yet fully understood. putrescine and spermidine are found in all life forms, and spermine is found mostly in eukaryotes. putrescine is formed from L-arginine by arginine decarboxylase (ADC) (this pathway or, putatively, via putrescine biosynthesis I). [Note: putrescine can also be formed directly from L-ornithine by ornithine decarboxylase (ODC; EC 4.1.1.7). However, it has been shown in the literature that Arabidopsis thaliana most likely lacks enzymes catalyzing reaction EC 4.1.1.17 [PMID 11576438] (but is present in other plant species).] There are two flavors of the ADC pathway. In both cases L-arginine is first converted to agmatine by a biosynthetic arginine decarboxylase. However, in enterobacteria and mycobacteria agmatine is converted directly to putrescine by the enzyme agmatinase (this pathway), while in higher plants, Pseudomonas spp., Aeromonas spp., and lactic bacteria, agmatine is first hydrolyzed by agmatine deiminase into N-carbamoylputrescine and ammonia, and putrescine is formed by removal of the ureido group from N-carbamoylputrescine by the enzyme N-carbamoylputrescine amidohydrolase (this pathway). spermidine and spermine are formed by the addition of a propylamine moiety to putrescine and spermidine, catalyzed by aminopropyltransferases termed spermidine and spermine synthase, respectively. The propylamine group is transferred from S-adenosyl 3-(methylthio)propylamine, which is produced by the action of the pyruvoyl-containing enzyme adenosylmethionine decarboxylase. The other product of the aminopropyltransferase reaction is S-methyl-5'-thioadenosine (MTA), which is recycled back to L-methionine. Although, in Arabidopsis, several enzyme have been predicted to have agmanitase activity, allowing the direct conversion of agmatine into putrescine, their activity remains to be confirmed.
